# Asphd1
Organism: Rattus norvegicus (translated from human by orthology)
Evidence: text mining, prediction, high-throughput screens or automatic expansion of pathway diagrams; not curated as such by hand
Identifier: D3ZWE1

Text-mined or predicted regulation:
- Transcription factors without a cited paper, each regulates transcription of Asphd1: A0A8I5ZMQ8, E2f4, Egr1, Tfap2c, Zfp263 [PAZAR, DoRothEA confidence D]